Organism: Falsiroseomonas stagni DSM 19981. Proteins placed by automatic annotation (unreviewed entries).

Sub-pathway: S-adenosylmethioninamine from S-adenosyl-L-methionine
Step 1 of 1: adenosylmethionine decarboxylase (EC 4.1.1.50). Genes: speH (SAMN02745775_107211, A0A1I4CF51)
  S-adenosyl-L-methionine + H(+) = S-adenosyl 3-(methylsulfanyl)propylamine + CO2 [RHEA:15981]

Pathway: S-adenosylmethioninamine biosynthesis (amine and polyamine biosynthesis) in Falsiroseomonas stagni DSM 19981.
